DNA replication in Trichinella britovi

Class: Genetic information processing. Proteins placed by automatic annotation (unreviewed entries).

Member: ribonucleoside-diphosphate reductase (EC 1.17.4.1). Genes: Rrm1 (T03_5312, A0A0V1CZE6)
  a 2'-deoxyribonucleoside 5'-diphosphate + [thioredoxin]-disulfide + H2O = a ribonucleoside 5'-diphosphate + [thioredoxin]-dithiol [RHEA:23252]
